Menaquinone biosynthesis in Ferriphaselus amnicola OYT1

Genome GCF_000974685.2 (Betaproteobacteria); 3 of 12 orthologous groups present.

- MenH, 2-succinyl-6-hydroxy-2,4-cyclohexadiene-1-carboxylate synthase (COG0596; EC 4.2.99.20): OYT1_RS00200 (WP_084612039.1, 256 aa), OYT1_RS04715 (WP_062626995.1, 209 aa), OYT1_RS04720 (WP_145983674.1, 97 aa), OYT1_RS09420 (WP_062626114.1, 274 aa)
  5-enolpyruvoyl-6-hydroxy-2-succinyl-cyclohex-3-ene-1-carboxylate = (1R,6R)-6-hydroxy-2-succinyl-cyclohexa-2,4-diene-1-carboxylate + pyruvate
- FadM, 1,4-dihydroxy-2-naphthoyl-CoA hydrolase (COG0824; EC 3.1.2.28): OYT1_RS05225 (WP_062627644.1, 136 aa)
  1,4-dihydroxy-2-naphthoyl-CoA + H2O = 1,4-dihydroxy-2-naphthoate + CoA + H(+)
- MenA, 1,4-dihydroxy-2-naphthoate polyprenyltransferase (COG1575; EC 2.5.1.74): OYT1_RS05210 (WP_062627647.1, 311 aa)
  an all-trans-polyprenyl diphosphate + 1,4-dihydroxy-2-naphthoate + H(+) = a 2-demethylmenaquinol + CO2 + diphosphate
Not found in this genome: MenF (COG1169), MenD (COG1165), MenC (COG1441), MenE/FadK (COG0318), MenB (COG0447), MqnA (COG1427), Add (COG1816), MtnN (COG0775), MqnD (COG2107)
